Ligases: forming carbon-carbon bonds (EC 6.4) in the metabolic network bigg_iJN746 of Pseudomonas putida (strain ATCC 47054 / DSM 6125 / CFBP 8728 / NCIMB 11950 / KT2440)

- Pyruvate carboxylase (PC): hydrogencarbonate + ATP + pyruvate => ADP + H(+) + oxaloacetate + phosphate [cytoplasm]. Genes: PP_5347. EC 6.4.1.1
- Acetyl-CoA carboxylase (ACCOAC): hydrogencarbonate + acetyl-CoA + ATP <=> malonyl-CoA + ADP + H(+) + phosphate [cytoplasm]. Genes: PP_1607 and PP_1996 and PP_0559 and PP_0558. EC 6.4.1.2
- Methylcrotonoyl-CoA carboxylase (MCCC): hydrogencarbonate + 3-methylbut-2-enoyl-CoA + ATP => ADP + 3-methyl-(2E)-glutaconyl-CoA + H(+) + phosphate [cytoplasm]. EC 6.4.1.4
